Hexose metabolism in Zophobihabitans entericus

Class: Carbohydrate metabolism. Proteins placed by automatic annotation (unreviewed entries).

Member: aldose 1-epimerase (EC 5.1.3.3). Genes: IPMB12_05835 (A0A6G9IC05)
  alpha-D-glucose = beta-D-glucose [RHEA:10264]
